Toluene degradation - Pectobacterium atrosepticum JG10-08
KEGG pathway patr00623
Organism: Pectobacterium atrosepticum JG10-08 (Prokaryotes > Bacteria > Enterobacteria > Pectobacterium)
Derived from the reference map by orthology, which does not show that the pathway is active here.
Class: Metabolism > Xenobiotics biodegradation and metabolism

[Reactions]
- 3-Chloro-2-methyldienelactone => 3-Chloro-2-methylmaleylacetate. 3-Chloro-2-methyldienelactone + H2O <=> 3-Chloro-2-methylmaleylacetate (R09220, EC 3.1.1.45). Catalysed by carboxymethylenebutenolidase: EV46_00960.
- 2-Chloro-5-methyl-cis-dienelactone => 2-Chloro-5-methylmaleylacetate. 2-Chloro-5-methyl-cis-dienelactone + H2O <=> 2-Chloro-5-methylmaleylacetate (R09222, EC 3.1.1.45). Catalysed by carboxymethylenebutenolidase: EV46_00960.
